DTDP-L-rhamnose biosynthesis in Solihabitans fulvus

Class: Carbohydrate biosynthesis. Proteins placed by automatic annotation (unreviewed entries).

Other members. Genes: rfbD (F0L68_19135, A0A5B2XCJ0)
